Organism: Tannerella forsythia
Category: Metabolite Pathway / Metabolic
Propagated by homology from SMP0002072

## Description
Thiosulfate sulfurtransferase (also known as rhodanese) can facilitate the transfer of a sulfur atom from sulfur donors to nucleophilic sulfur acceptors, and it has been found in many major phyla (prokaryotic and eukaryotic). The role of thiosulfate sulfurtransferase might be the detoxification of cyanide in both bacteria and mammals, or it might also involve in formation of prosthetic groups in iron-sulfur proteins. In this pathway, thiosulfate and hydrogen cyanide have been catalyzed by thiosulfate sulfurtransferase to form thiocyanate and sulfite. Sulfite is used in later sulfur metabolism.

## Proteins
ABC transporter permease; D-xylose-proton symporter; Lipoprotein-releasing system ATP-binding protein LolD

## Genes in the diagram
BFO_1150, EII41_01420, dapE, EII41_01425, EII40_08825, EII41_13455, lolD

## Compounds and other labels in the diagram
Adenosine diphosphate; Adenosine triphosphate; Hydrogen cyanide; Hydrogen Ion; Phosphate; Protein; Sulfite; Thiocyanate; Thiosulfate; Water

Pathway: Thiosulfate Disproportionation III (SMP0478493)